# Exopolysaccharide biosynthesis - Paenibacillus woosongensis
KEGG pathway pwn00543
Organism: Paenibacillus woosongensis (Prokaryotes > Bacteria > Bacilli > Paenibacillus)
Projected from a reference pathway through KEGG orthologs, so not all of it need apply to this organism.
Class: Metabolism > Glycan biosynthesis and metabolism

Extracellular polysaccharides or exopolysaccharides (EPS) are diverse macromolecules synthesized by microorganisms and secreted into the surrounding environment. Major parts of biofilms for bacterial communities are formed by exopolysaccharides, such as colonic acid, alginate, Psl polysaccharide, poly-N-acetyl-glucosamine and vibrio polysaccharide. Other examples of EPSs include amylovoran and stewartan in plant-pathogenic bacteria, as well as industrially used xanthan.

Genes
QNH46_22290: MraY family glycosyltransferase [K02851; EC 2.7.8.33, 2.7.8.35]
QNH46_02170: MBOAT family O-acyltransferase [K19294]
QNH46_21840: MBOAT family O-acyltransferase [K19294]
cysE (QNH46_21660): serine O-acetyltransferase [K00640; EC 2.3.1.30]
